# Benzoate degradation - Mucilaginibacter sp. cycad4
KEGG pathway muy00362
Organism: Mucilaginibacter sp. cycad4 (Prokaryotes > Bacteria > Bacteroidota > Mucilaginibacter)
Derived from the reference map by orthology, which does not show that the pathway is active here.
Class: Metabolism > Xenobiotics biodegradation and metabolism

## Reactions
  Cyclohexane-1-carboxylate => trans-4-Hydroxycyclohexanecarboxylate. Cyclohexane-1-carboxylate + 2 Reduced ferredoxin + Oxygen + 2 H+ <=> trans-4-Hydroxycyclohexanecarboxylate + 2 Oxidized ferredoxin + H2O (R13327, EC 1.14.15.40). Catalysed by ferredoxin, 2Fe-2S: SNE26_13375, SNE26_26350.
  Catechol => 2-Hydroxymuconate semialdehyde. Catechol + Oxygen <=> 2-Hydroxymuconate semialdehyde (R00816, EC 1.13.11.2). Catalysed by catechol 2,3-dioxygenase: SNE26_00760.
  3-Oxoadipyl-CoA => Succinyl-CoA + Acetyl-CoA. Succinyl-CoA + Acetyl-CoA <=> CoA + 3-Oxoadipyl-CoA (R00829, EC 2.3.1.16). Catalysed by acetyl-CoA acyltransferase: SNE26_14360.
  3-Hydroxypimeloyl-CoA => 3-Oxopimeloyl-CoA. 3-Hydroxypimeloyl-CoA + NAD+ <=> 3-Oxopimeloyl-CoA + NADH + H+ (R05305, EC 1.1.1.35). Catalysed by 3-hydroxyacyl-CoA dehydrogenase: SNE26_14365.
  3-Oxopimeloyl-CoA => Glutaryl-CoA. 3-Oxopimeloyl-CoA + CoA <=> Glutaryl-CoA + Acetyl-CoA (R05586, EC 2.3.1.16). Catalysed by acetyl-CoA acyltransferase: SNE26_14360.
  Glutaryl-CoA => Crotonoyl-CoA. Glutaryl-CoA + Electron-transferring flavoprotein <=> Crotonoyl-CoA + Reduced electron-transferring flavoprotein + CO2 (R02488, EC 1.3.8.6). Catalysed by glutaryl-CoA dehydrogenase: SNE26_10485.
  (S)-3-Hydroxybutanoyl-CoA => Acetoacetyl-CoA. (S)-3-Hydroxybutanoyl-CoA + NADP+ <=> Acetoacetyl-CoA + NADPH + H+ (R01976, EC 1.1.1.157). Catalysed by 3-hydroxybutyryl-CoA dehydrogenase: SNE26_05550.
  Acetoacetyl-CoA => Acetyl-CoA. 2 Acetyl-CoA <=> CoA + Acetoacetyl-CoA (R00238, EC 2.3.1.16, 2.3.1.9). Catalysed by acetyl-CoA C-acetyltransferase: SNE26_04840; acetyl-CoA acyltransferase: SNE26_14360.
  3-Sulfocatechol => 2-Hydroxymuconate. 3-Sulfocatechol + Oxygen + H2O <=> 2-Hydroxymuconate + Sulfite (R07795, EC 1.13.11.2). Catalysed by catechol 2,3-dioxygenase: SNE26_00760.

## Other genes on the map
  SNE26_16910
